FMN biosynthesis in Allosphingosinicella indica

Class: Cofactor biosynthesis. Proteins placed by automatic annotation (unreviewed entries).

Sub-pathway: FMN from riboflavin (ATP route)
Step 1 of 1: riboflavin kinase (EC 2.7.1.26); FAD synthase (EC 2.7.7.2). Genes: SAMN06295910_1698 (A0A1X7GFZ9)
  riboflavin + ATP = FMN + ADP + H(+) [RHEA:14357]
  FMN + ATP + H(+) = FAD + diphosphate [RHEA:17237]
